One subsystem of EMBL GEMs Bacillus patagoniensis DSM 16117, a genome-scale metabolic model of Bacillus patagoniensis DSM 16117: 3 reactions and 2 genes.
The model file names no subsystems; reactions are grouped by the subsystem or pathway that their identifiers have in BiGG, VMH, KEGG or MetaCyc, so a group may be only a fragment of its pathway.

- ATP + 2 H+ + 2-Dehydro-D-gluconate -> ADP + 6-Phospho-2-dehydro-D-gluconate in the cytosol. Dehydrogluconokinase (EC 2.7.1.13), encoded by WP_078392553.1.
- NADPH + 6-Phospho-2-dehydro-D-gluconate <-> 6-Phospho-D-gluconate + 2 H+ + NADP+ in the cytosol. Phosphogluconate 2 dehydrogenase (EC 1.1.1.43), encoded by WP_078395657.1.
- FAD [cytosol] + D-Gluconate [periplasm] <-> FADH2 [cytosol] + 2-Dehydro-D-gluconate [periplasm]. GADktpp (EC 1.1.99.3), no gene assigned.

Genes: WP_078392553.1, WP_078395657.1

Subsystem: Glycolysis